23S rRNA modification in Aegicerativicinus sediminis SM2-F

Genome GCF_015476115.1 (Bacteroidota); 5 of 12 orthologous groups present.

- RlmH, 23S rRNA pseudoU1915 N3-methylase RlmH (COG1576; EC 2.1.1.177): ISU00_RS13410 (WP_228851182.1, 157 aa)
  pseudouridine(1915) in 23S rRNA + S-adenosyl-L-methionine = N(3)-methylpseudouridine(1915) in 23S rRNA + S-adenosyl-L-homocysteine + H(+)
- RlmL, 23S rRNA G2445 N2-methylase RlmL (COG0116; EC 2.1.1.173): ISU00_RS15875 (WP_228851656.1, 385 aa)
  guanosine(2445) in 23S rRNA + S-adenosyl-L-methionine = N(2)-methylguanosine(2445) in 23S rRNA + S-adenosyl-L-homocysteine + H(+)
- RlmN, 23S rRNA A2503 and tRNA A37 adenine C2-methylase RlmN (COG0820; EC 2.1.1.192): ISU00_RS02470 (WP_228852454.1, 346 aa)
  (1) adenosine(2503) in 23S rRNA + 2 reduced [2Fe-2S]-[ferredoxin] + 2 S-adenosyl-L-methionine = 2-methyladenosine(2503) in 23S rRNA + 5'-deoxyadenosine + L-methionine + 2 oxidized [2Fe-2S]-[ferredoxin] + S-adenosyl-L-homocysteine. (2) adenosine(37) in tRNA + 2 reduced [2Fe-2S]-[ferredoxin] + 2 S-adenosyl-L-methionine = 2-methyladenosine(37) in tRNA + 5'-deoxyadenosine + L-methionine + 2 oxidized [2Fe-2S]-[ferredoxin] + S-adenosyl-L-homocysteine
- RlhA, 23S rRNA C2501 and tRNA U34 5'-hydroxylation protein RlhA/YrrN/YrrO (COG0826): ISU00_RS06190 (WP_228853716.1, 414 aa)
- RluA, 23S rRNA- or tRNA-specific pseudouridine synthase RluA (COG0564; EC 5.4.99.28;EC 5.4.99.29): ISU00_RS11190 (WP_228850745.1, 345 aa), ISU00_RS17240 (WP_228851914.1, 232 aa)
  uridine(32) in tRNA = pseudouridine(32) in tRNA; uridine(746) in 23S rRNA = pseudouridine(746) in 23S rRNA
Not found in this genome: RlmE (COG0293), RlmF (COG3129), RlmJ (COG2961), RlmK (COG1092), RlmM (COG2933), MrnC (COG1939), YhaM (COG3481)
